Organism: Pacificimonas flava. Proteins placed by automatic annotation (unreviewed entries).

Member: enoyl-[acyl-carrier-protein] reductase (NADH) (EC 1.3.1.9). Genes: C725_1635 (M2U4S4), B5C34_15070 (A0A219B0H1)
  a 2,3-saturated acyl-[ACP] + NAD(+) = a (2E)-enoyl-[ACP] + NADH + H(+) [RHEA:10240]
Member: beta-ketoacyl-[acyl-carrier-protein] synthase III (EC 2.3.1.180). Genes: fabH (C725_2139, M2U3C5), fabH (B5C34_06785, A0A219B8F2)
  malonyl-[ACP] + acetyl-CoA + H(+) = 3-oxobutanoyl-[ACP] + CO2 + CoA [RHEA:12080]
Member: 3-oxoacyl-[acyl-carrier-protein] reductase (EC 1.1.1.100). Genes: C725_3023 (M2S7R6), B5C34_13645 (A0A219B9E7)
  a (3R)-hydroxyacyl-[ACP] + NADP(+) = a 3-oxoacyl-[ACP] + NADPH + H(+) [RHEA:17397]
Member: beta-ketoacyl-[acyl-carrier-protein] synthase I (EC 2.3.1.41); beta-ketoacyl-[acyl-carrier-protein] synthase II (EC 2.3.1.179). Genes: C725_0886 (M2TBC9), B5C34_04705 (A0A219B396)
  a fatty acyl-[ACP] + malonyl-[ACP] + H(+) = a 3-oxoacyl-[ACP] + holo-[ACP] + CO2 [RHEA:22836]
  (9Z)-hexadecenoyl-[ACP] + malonyl-[ACP] + H(+) = 3-oxo-(11Z)-octadecenoyl-[ACP] + holo-[ACP] + CO2 [RHEA:55040]
Other members. Genes: C725_1411 (M2SDR5), acpP (C725_0887, M2SEZ4), B5C34_03145 (A0A219B2F5), acpP (B5C34_04700, A0A219BA30)

Pathway: fatty acid biosynthesis (lipid metabolism) in Pacificimonas flava.
